RNA processing > pre-mRNA splicing > U2-type-intron-specific major spliceosome
Brachypodium distachyon, MapMan bin assignment (PLAZA 5.0)

Identifier: 16.2.1
Parent bin: RNA processing > pre-mRNA splicing
Child terms with annotated genes: RNA processing > pre-mRNA splicing > U2-type-intron-specific major spliceosome > U1 small nuclear ribonucleoprotein particle (snRNP) (16); RNA processing > pre-mRNA splicing > U2-type-intron-specific major spliceosome > U2 small nuclear ribonucleoprotein particle (snRNP) (27); RNA processing > pre-mRNA splicing > U2-type-intron-specific major spliceosome > U4/U6 small nuclear ribonucleoprotein particle (snRNP) (6); RNA processing > pre-mRNA splicing > U2-type-intron-specific major spliceosome > U5 small nuclear ribonucleoprotein particle (snRNP) (9); RNA processing > pre-mRNA splicing > U2-type-intron-specific major spliceosome > U4/U6 U5 small nuclear ribonucleoprotein particle (snRNP) (4)

RNA processing > pre-mRNA splicing > U2-type-intron-specific major spliceosome > U1 small nuclear ribonucleoprotein particle (snRNP) (16):
- LOC100826418 (putative RNA-binding protein Luc7-like 2)
- LOC100842527 (luc7-like protein 3)
- LOC100821843 (luc7-like protein 3)
- LOC100841222 (U1 small nuclear ribonucleoprotein A)
- LOC100845610 (U1 small nuclear ribonucleoprotein 70 kDa)
- LOC100832027 (DEAD-box ATP-dependent RNA helicase 30)
- LOC100837794 (uncharacterized LOC100837794)
- LOC100825893 (pre-mRNA-processing protein 40A)
- LOC100842882 (putative RNA-binding protein Luc7-like 2)
- LOC100822246 (U1 small nuclear ribonucleoprotein C-1)
- LOC100824274 (DEAD-box ATP-dependent RNA helicase 20)
- LOC100842258 (RNA-binding protein 25)
- LOC100837275 (pre-mRNA-processing protein 40C)
- Bradi4g20404
- LOC100842484 (pre-mRNA-processing factor 39)
- LOC100822879 (U1 small nuclear ribonucleoprotein 70 kDa)

RNA processing > pre-mRNA splicing > U2-type-intron-specific major spliceosome > U2 small nuclear ribonucleoprotein particle (snRNP) (27):
- Bradi1g04245
- Bradi1g67451
- Bradi1g74670
- LOC100820960 (splicing factor U2af large subunit B)
- LOC100821343 (splicing factor U2af large subunit A)
- LOC100821747 (splicing factor U2af large subunit B)
- LOC100822253 (splicing factor 3B subunit 4)
- LOC100822535 (splicing factor U2af small subunit B)
- LOC100823915 (splicing factor 3A subunit 2)
- LOC100827377 (splicing factor U2af small subunit B)
- LOC100828958 (PHD finger-like domain-containing protein 5B)
- LOC100831866 (survival of motor neuron-related-splicing factor 30)
- LOC100832894 (splicing factor U2af small subunit A)
- LOC100833136 (splicing factor-like protein 1)
- LOC100833863 (PHD finger-like domain-containing protein 5B)
- LOC100835688 (splicing factor 3B subunit 1)
- LOC100837688 (splicing factor SF3a60 homolog)
- LOC100838398 (splicing factor 3B subunit 2)
- LOC100839483 (U2 small nuclear ribonucleoprotein A')
- LOC100839729 (splicing factor 3B subunit 1)
- LOC100841881 (uncharacterized protein At4g14342)
- LOC100842900 (splicing factor 3B subunit 6-like protein)
- LOC100843167 (protein RRC1)
- LOC100843379 (spliceosome-associated protein 130 A)
- LOC100845178 (probable splicing factor 3A subunit 1)
- LOC100845326 (U2 small nuclear ribonucleoprotein B'')
- LOC100845412 (protein RRC1)

RNA processing > pre-mRNA splicing > U2-type-intron-specific major spliceosome > U4/U6 small nuclear ribonucleoprotein particle (snRNP) (6):
- LOC100834120 (protein RDM16)
- LOC100828224 (U4/U6 small nuclear ribonucleoprotein Prp31 homolog)
- LOC100824839 (NHP2-like protein 1)
- LOC100824602 (H/ACA ribonucleoprotein complex subunit 2-like protein)
- LOC100844088 (NHP2-like protein 1)
- LOC100846442 (U4/U6 small nuclear ribonucleoprotein PRP4-like protein)

RNA processing > pre-mRNA splicing > U2-type-intron-specific major spliceosome > U5 small nuclear ribonucleoprotein particle (snRNP) (9):
LOC100834476 LOC100837645 LOC100826831 LOC100837346 LOC100846384 LOC100842233 LOC100841012 LOC100826043 LOC100837363

RNA processing > pre-mRNA splicing > U2-type-intron-specific major spliceosome > U4/U6 U5 small nuclear ribonucleoprotein particle (snRNP) (4):
- LOC100829988 (zinc finger matrin-type protein 2)
- LOC100834120 (protein RDM16)
- LOC100845591 (U4/U6.U5 small nuclear ribonucleoprotein 27 kDa protein)
- LOC100842673 (U4/U6.U5 tri-snRNP-associated protein 2)
